Purine biosynthesis in Caldithrix abyssi DSM 13497 LF13

Genome GCF_001886815.1 (Other_Bacteria); 13 of 20 orthologous groups present.

- PurF, Glutamine phosphoribosylpyrophosphate amidotransferase (COG0034; EC 2.4.2.14): Cabys_RS14780 (WP_006926917.1, 477 aa)
  5-phospho-beta-D-ribosylamine + L-glutamate + diphosphate = 5-phospho-alpha-D-ribose 1-diphosphate + L-glutamine + H2O
- PurD, Phosphoribosylamine-glycine ligase (COG0151; EC 6.3.4.13): Cabys_RS14790 (WP_006926919.1, 415 aa)
  5-phospho-beta-D-ribosylamine + glycine + ATP = N(1)-(5-phospho-beta-D-ribosyl)glycinamide + ADP + phosphate + H(+)
- PurN, Folate-dependent phosphoribosylglycinamide formyltransferase (COG0299; EC 2.1.2.2): Cabys_RS14785 (WP_006926918.1, 198 aa)
  N(1)-(5-phospho-beta-D-ribosyl)glycinamide + (6R)-10-formyltetrahydrofolate = N(2)-formyl-N(1)-(5-phospho-beta-D-ribosyl)glycinamide + (6S)-5,6,7,8-tetrahydrofolate + H(+)
- PurL1, Phosphoribosylformylglycinamidine (FGAM) synthase, synthetase domain (COG0046; EC 6.3.5.3): Cabys_RS14825 (WP_006926926.1, 997 aa)
  N(2)-formyl-N(1)-(5-phospho-beta-D-ribosyl)glycinamide + L-glutamine + ATP + H2O = 2-formamido-N(1)-(5-O-phospho-beta-D-ribosyl)acetamidine + L-glutamate + ADP + phosphate + H(+)
- PurL2, Phosphoribosylformylglycinamidine (FGAM) synthase, glutamine amidotransferase domain (COG0047; EC 6.3.5.3): Cabys_RS14815 (WP_006926924.1, 272 aa)
  N(2)-formyl-N(1)-(5-phospho-beta-D-ribosyl)glycinamide + L-glutamine + ATP + H2O = 2-formamido-N(1)-(5-O-phospho-beta-D-ribosyl)acetamidine + L-glutamate + ADP + phosphate + H(+)
- PurM, Phosphoribosylaminoimidazole (AIR) synthetase (COG0150; EC 6.3.3.1): Cabys_RS14830 (WP_006926927.1, 366 aa)
  2-formamido-N(1)-(5-O-phospho-beta-D-ribosyl)acetamidine + ATP = 5-amino-1-(5-phospho-beta-D-ribosyl)imidazole + ADP + phosphate + H(+)
- PurE, Phosphoribosylcarboxyaminoimidazole (NCAIR) mutase (COG0041; EC 5.4.99.18): Cabys_RS14800 (WP_006926921.1, 461 aa)
  5-carboxyamino-1-(5-phospho-D-ribosyl)imidazole + H(+) = 5-amino-1-(5-phospho-D-ribosyl)imidazole-4-carboxylate
- PurC, Phosphoribosylaminoimidazole-succinocarboxamide (SAICAR) synthase (COG0152; EC 6.3.2.6): Cabys_RS14800 (WP_006926921.1, 461 aa)
  5-amino-1-(5-phospho-D-ribosyl)imidazole-4-carboxylate + L-aspartate + ATP = (2S)-2-[5-amino-1-(5-phospho-beta-D-ribosyl)imidazole-4-carboxamido]succinate + ADP + phosphate + 2 H(+)
- PurB, Adenylosuccinate lyase (COG0015; EC 4.3.2.2): Cabys_RS14795 (WP_006926920.1, 461 aa)
  (1) N(6)-(1,2-dicarboxyethyl)-AMP = fumarate + AMP. (2) (2S)-2-[5-amino-1-(5-phospho-beta-D-ribosyl)imidazole-4-carboxamido]succinate = 5-amino-1-(5-phospho-beta-D-ribosyl)imidazole-4-carboxamide + fumarate
- PurH, Phosphoribosylaminoimidazolecarboxamide formyltransferase (AICAR transformylase) (COG0138; EC 2.1.2.3): Cabys_RS14810 (WP_006926923.1, 537 aa)
  (6R)-10-formyltetrahydrofolate + 5-amino-1-(5-phospho-beta-D-ribosyl)imidazole-4-carboxamide = 5-formamido-1-(5-phospho-D-ribosyl)imidazole-4-carboxamide + (6S)-5,6,7,8-tetrahydrofolate
- PurA, Adenylosuccinate synthase (COG0104; EC 6.3.4.4): Cabys_RS14835 (WP_006926928.1, 406 aa)
  IMP + L-aspartate + GTP = N(6)-(1,2-dicarboxyethyl)-AMP + GDP + phosphate + 2 H(+)
- GuaA1, GMP synthase, glutamine amidotransferase domain (COG0518; EC 6.3.5.2): Cabys_RS00915 (WP_006927386.1, 522 aa), Cabys_RS01205 (WP_006928235.1, 233 aa), Cabys_RS14820 (WP_006926925.1, 233 aa)
  XMP + L-glutamine + ATP + H2O = GMP + L-glutamate + AMP + diphosphate + 2 H(+)
- GuaA2, GMP synthase, PP-ATPase domain/subunit (COG0519; EC 6.3.5.2): Cabys_RS00915 (WP_006927386.1, 522 aa)
  XMP + L-glutamine + ATP + H2O = GMP + L-glutamate + AMP + diphosphate + 2 H(+)
Not found in this genome: PurT (COG0027), PurU (COG0788), PurS (COG1828), PurK (COG0026), PurP (COG1759), PurO (COG3363), GuaB (COG0516)
